One subsystem of EMBL GEMs Frankia inefficax EuI1c, a genome-scale metabolic model of Frankia inefficax EuI1c: 7 reactions and 8 genes.
The model file names no subsystems; reactions are grouped by the subsystem or pathway that their identifiers have in BiGG, VMH, KEGG or MetaCyc, so a group may be only a fragment of its pathway.

reaction | equation | compartment | EC | gene rule | PMID
BMNMSHS | Mycothiol (reduced) + Bimane => 2 H+ + Bimane conjugated mycothiol (mtb) | cytosol | - | - | -
Cys-1D-myo-inositol 2-deoxy-D-glucopyranoside synthase | ATP + L-Cysteine + 1D-myo-inositol 2-deoxy-D-glucopyranoside => AMP + 2 H+ + Diphosphate + Cys-1D-myo-inositol 2-deoxy-D-glucopyranoside | cytosol | - | WP_013424889.1 | -
Formyl coa hydrolase | Formyl-CoA + H2O => Coenzyme A + Formate + H+ | cytosol | 3.1.2.10 | WP_013426041.1 | -
MYCTR | Nicotinamide adenine dinucleotide phosphate + 2 Mycothiol (reduced) <=> H+ + Nicotinamide adenine dinucleotide phosphate - reduced + Mycothiol (oxidized - dimer) | cytosol | - | WP_013425650.1 | -
MYCTR2 | Oxidized glutathione + 2 Mycothiol (reduced) <=> 2 Reduced glutathione + Mycothiol (oxidized - dimer) | cytosol | - | WP_013425650.1 | -
Peroxidase (multiple substrates) | Hydrogen peroxide + Methanol => Formaldehyde + 2 H2O | cytosol | 1.11.1.7 | WP_013423176.1 | -
Aldehyde dehydrogenase  formaldehyde  NAD | Formaldehyde + H2O + Nicotinamide adenine dinucleotide => Formate + 2 H+ + Nicotinamide adenine dinucleotide - reduced | cytosol | 1.2.1.46 | WP_013423277.1 or WP_013425723.1 or WP_013426604.1 or WP_083819543.1 | -

Subsystem: Redox Metabolism